# Oxidative Phosphorylation (SMP0644886)

Organism: Bradyrhizobium japonicum USDA 6
Category: Metabolite Pathway / Metabolic
Propagated by homology from SMP0000936

## Compounds and other labels in the diagram
2Fe-2S; 3Fe-4S iron-sulfur cluster; 4Fe-4S; Copper; FAD; ferroheme b; Fumaric acid; Heme D; Heme O; NAD; NADH; Pseudouridine; Succinic acid; Ubiquinol-1; Ubiquinone-1

## Description
The process of oxidative phosphorylation involves multiple interactions of ubiquinone with succinic acid, resulting in a fumaric acid and ubiquinol. Ubiquinone interacts with succinic acid through a succinate:quinone oxidoreductase resulting in a fumaric acid an ubiquinol. This enzyme has various cofactors, ferroheme b, 2FE-2S, FAD, and 3Fe-4S iron-sulfur cluster. Then 2 ubiquinol interact with oxygen and 4 hydrogen ion through a cytochrome bd-I terminal oxidase resulting in a 4 hydrogen ion transferred into the periplasmic space, 2 water returned into the cytoplasm and 2 ubiquinone, which stay in the inner membrane. The ubiquinone interacts with succinic acid through a succinate:quinone oxidoreductase resulting in a fumaric acid an ubiquinol. Then 2 ubiquinol interacts with oxygen and 4 hydrogen ion through a cytochrome bd-II terminal oxidase resulting in a 4 hydrogen ion transferred into the periplasmic space, 2 water returned into the cytoplasm and 2 ubiquinone, which stay in the inner membrane. The ubiquinone interacts with succinic acid through a succinate:quinone oxidoreductase resulting in a fumaric acid an ubiquinol. The 2 ubiquinol interact with oxygen and 8 hydrogen ion through a cytochrome bo terminal oxidase resulting in a 8 hydrogen ion transferred into the periplasmic space, 2 water returned into the cytoplasm and 2 ubiquinone, which stays in the inner membrane. The ubiquinone then interacts with 5 hydrogen ion through a NADH dependent ubiquinone oxidoreductase I resulting in NAD, hydrogen ion released into the periplasmic space and an ubiquinol. The ubiquinol is then processed reacting with oxygen, and 4 hydrogen through a ion cytochrome bd-I terminal oxidase resulting in 4 hydrogen ions released into the periplasmic space, 2 water molecules into the cytoplasm and 2 ubiquinones. The ubiquinone then interacts with 5 hydrogen ion through a NADH dependent ubiquinone oxidoreductase I resulting in NAD, hydrogen ion released into the periplasmic space and an ubiquinol. The 2 ubiquinol interact with oxygen and 8 hydrogen ion through a cytochrome bo terminal oxidase resulting in a 8 hydrogen ion transferred into the periplasmic space, 2 water returned into the cytoplasm and 2 ubiquinone, which stays in the inner membrane.